Organism: Homo sapiens

Components:
VASP (Vasodilator-stimulated phosphoprotein, UniProt P50552)
ZYX (Zyxin, UniProt Q15942)
ENAH (Protein enabled homolog, UniProt Q8N8S7)
WBP2 (WW domain-binding protein 2, UniProt Q969T9)
EVL (Ena/VASP-like protein, UniProt Q9UI08)
TACC3 (Transforming acidic coiled-coil-containing protein 3, UniProt Q9Y6A5)

hu.MAP: huMAP3_07276.1
Evidence: machine learning method evidence used in automatic assertion (ECO:0008004)

Complex: Predicted complex ENAH-EVL-TACC3-VASP and others
Complex Portal accession: CPX-20318